Glycerophospholipid metabolism in Halomonas halmophila

Class: Membrane lipid metabolism. Proteins placed by automatic annotation (unreviewed entries).

Member: glycerol-3-phosphate dehydrogenase [NAD(P)(+)] (EC 1.1.1.94); glycerol-3-phosphate dehydrogenase (NAD(+)) (EC 1.1.1.8). Genes: gpsA (HHA01_03820, A0A4Y4EYJ6)
  sn-glycerol 3-phosphate + NAD(+) = dihydroxyacetone phosphate + NADH + H(+) [RHEA:11092]
  sn-glycerol 3-phosphate + NADP(+) = dihydroxyacetone phosphate + NADPH + H(+) [RHEA:11096]
